Pyrimidine salvage in Luteimonas chenhongjianii 100111

Genome GCF_002327105.1 (Gammaproteobacteria); 6 of 11 orthologous groups present.

- SsnA, Cytosine deaminase (COG0402; EC 3.5.4.1): CNR27_RS09365 (WP_096300496.1, 447 aa), CNR27_RS13180 (WP_096299451.1, 415 aa)
  cytosine + H2O + H(+) = uracil + NH4(+)
- Upp, Uracil phosphoribosyltransferase (COG0035; EC 2.4.2.9): CNR27_RS06490 (WP_096297460.1, 210 aa)
  UMP + diphosphate = 5-phospho-alpha-D-ribose 1-diphosphate + uracil
- NrdB, Ribonucleotide reductase beta subunit (COG0208; EC 1.17.4.1): CNR27_RS03405 (WP_096296942.1, 351 aa)
  a 2'-deoxyribonucleoside 5'-diphosphate + [thioredoxin]-disulfide + H2O = a ribonucleoside 5'-diphosphate + [thioredoxin]-dithiol
- NrdA, Ribonucleotide reductase alpha subunit (COG0209; EC 1.17.4.1): CNR27_RS03410 (WP_245815740.1, 806 aa), CNR27_RS04650 (WP_096297150.1, 716 aa)
  a 2'-deoxyribonucleoside 5'-diphosphate + [thioredoxin]-disulfide + H2O = a ribonucleoside 5'-diphosphate + [thioredoxin]-dithiol
- Tdk, Thymidine kinase (COG1435; EC 2.7.1.21): CNR27_RS01575 (WP_096296625.1, 207 aa)
  thymidine + ATP = dTMP + ADP + H(+)
- URH1, Pyrimidine-specific ribonucleoside hydrolase (COG1957; EC 3.2.2.8): CNR27_RS05490 (WP_096297288.1, 311 aa)
  a pyrimidine ribonucleoside + H2O = a pyrimidine nucleobase + D-ribose
Not found in this genome: Cdd (COG0295), PyrR (COG2065), Udk (COG0572), DeoA (COG0213), Udp (COG2820)
